One subsystem of Gut microbiome atlas model msp_1985, a genome-scale metabolic model of unclassified Ruminococcus (metagenomic species pangenome msp_1985): 3 reactions.
The model file names no subsystems; reactions are grouped by the subsystem or pathway that their identifiers have in BiGG, VMH, KEGG or MetaCyc, so a group may be only a fragment of its pathway.

reaction | equation | compartment | EC | gene rule | PMID
Selenomethionine methanethiol-lyase (deaminating) | H2O + Selenomethionine <-> NH3 + 2-Oxobutyrate + Methaneselenol | cytosol | 4.4.1.11 | - | -
O-Succinyl-L-homoserine succinate-lyase (adding cysteine) | Selenocysteine + O-Succinylhomoserine <-> Succinate + H+ + Selenocystathionine | cytosol | 2.5.1.48 | - | -
O-Phosphorylhomoserine succinate-lyase (adding cysteine) | Selenocysteine + O-Phosphorylhomoserine <-> Phosphate + H+ + Selenocystathionine | cytosol | 2.5.1.48 | - | -

Subsystem: Selenocompound metabolism